NOTCH3
Organism: Callithrix jacchus

Ligands in cell-cell communication lists:
- DLL1: listed by ConnectomeDB2025; inferred from the human pair; PMID 11006133, 12482954, 18182388
- DLL4: listed by ConnectomeDB2025; inferred from the human pair; PMID 18182388
- ENSCJAG00000010944: listed by ConnectomeDB2025; inferred from the human pair; PMID 19503073
- JAG1: listed by ConnectomeDB2025; inferred from the human pair; PMID 11006133, 12482954, 14714274, 18182388, 19147503
- JAG2: listed by ConnectomeDB2025; inferred from the human pair; PMID 11006133, 18182388
- YBX1: listed by ConnectomeDB2025; inferred from the human pair; PMID 30321499